Organism: Lacrimispora algidixylanolytica. Proteins placed by automatic annotation (unreviewed entries).

Sub-pathway: (4-hydroxyphenyl)pyruvate from prephenate (NAD(+) route)
Step 1 of 1: prephenate dehydrogenase (EC 1.3.1.12). Genes: BET01_08785 (A0A419SW43)
  prephenate + NAD(+) = 3-(4-hydroxyphenyl)pyruvate + CO2 + NADH [RHEA:13869]

Pathway: L-tyrosine biosynthesis (amino-acid biosynthesis) in Lacrimispora algidixylanolytica.
